L-tryptophan degradation via kynurenine pathway in Streptomyces sparsogenes DSM 40356

Class: Amino-acid degradation. Proteins placed by automatic annotation (unreviewed entries).

Sub-pathway: L-kynurenine from L-tryptophan
Step 1 of 2: tryptophan 2,3-dioxygenase (EC 1.13.11.11). Genes: kynA (SPAR_12598, A0A1R1SLE6)
  L-tryptophan + O2 = N-formyl-L-kynurenine [RHEA:24536]
